Organism: Oryza sativa ssp. indica
Source: MapMan bin assignment (PLAZA 5.0)

Genes assigned to this bin (1):
- OsR498G0713653700.01

MapMan bin: Amino acid metabolism > degradation > lysine > D-2-hydroxyglutarate dehydrogenase
Identifier: 4.2.4.4
Parent bin: Amino acid metabolism > degradation > lysine
